Other glycan degradation - Maribacter sp. HTCC2170
KEGG pathway fbc00511
Organism: Maribacter sp. HTCC2170 (Prokaryotes > Bacteria > Bacteroidota > Maribacter)
Derived from the reference map by orthology, which does not show that the pathway is active here.
Class: Metabolism > Glycan biosynthesis and metabolism

Genes:
- FB2170_03925: secreted sialidase [K01186; EC 3.2.1.18]
- FB2170_04925: putative neuramidase [K01186; EC 3.2.1.18]
- FB2170_04030: beta-galactosidase [K01190; EC 3.2.1.23]
- FB2170_10449: beta-galactosidase [K01190; EC 3.2.1.23]
- FB2170_11386: beta-galactosidase [K01190; EC 3.2.1.23]
- FB2170_15013: beta-galactosidase [K01190; EC 3.2.1.23]
- FB2170_00805: beta-N-acetylhexosaminidase [K12373; EC 3.2.1.52]
- FB2170_06085: beta-N-acetylhexosaminidase [K12373; EC 3.2.1.52]
- FB2170_13933: beta-hexosaminidase precursor [K12373; EC 3.2.1.52]
- FB2170_03905: alpha-mannosidase [K01191; EC 3.2.1.24]
- FB2170_01407: putative alpha-L-fucosidase [K01206; EC 3.2.1.51]
- FB2170_02090: putative lipoprotein [K01206; EC 3.2.1.51]
- FB2170_02105: hypothetical protein [K01206; EC 3.2.1.51]
- FB2170_02140: hypothetical protein [K01206; EC 3.2.1.51]
- FB2170_02145: alpha-L-fucosidase [K01206; EC 3.2.1.51]
- FB2170_03365: alpha-L-fucosidase [K01206; EC 3.2.1.51]
- FB2170_04995: putative exported alpha-L-fucosidase protein [K01206; EC 3.2.1.51]
- FB2170_02120: hypothetical protein [K15923; EC 3.2.1.51]
- FB2170_03145: asparaginase precursor [K01444; EC 3.5.1.26]
